Benzoate degradation - Candidatus Kuenenia stuttgartensis
KEGG pathway kst00362
Organism: Candidatus Kuenenia stuttgartensis (Prokaryotes > Bacteria > Planctomycetota > Kuenenia)
Genes are placed on KEGG's reference pathway by orthology. The organism may not use every step.
Only part of this genome's gene assignments is listed here.
Class: Metabolism > Xenobiotics biodegradation and metabolism

Reactions:
  2-Carboxy-2,5-dihydro-5-oxofuran-2-acetate <=> 2-Oxo-2,3-dihydrofuran-5-acetate. 2-Carboxy-2,5-dihydro-5-oxofuran-2-acetate <=> 2-Oxo-2,3-dihydrofuran-5-acetate + CO2 (R03470, EC 4.1.1.44). Catalysed by 4-carboxymuconolactone decarboxylase: KSMBR1_3469.
  Glutaconyl-1-CoA => Crotonoyl-CoA. Glutaconyl-1-CoA <=> Crotonoyl-CoA + CO2 (R03028, EC 1.3.8.6, 7.2.4.5). Catalysed by carboxybiotin decarboxylase: mmdB (KSMBR1_1801).
